Snodgrassella alvi wkB2
=======================

Carbohydrate-active enzymes of this genome, by CAZy family (locus or protein name [GenBank protein]).
Taxonomy ID: 1196094
Lineage: cellular organisms; Bacteria; Pseudomonadati; Pseudomonadota; Betaproteobacteria; Neisseriales; Neisseriaceae; Snodgrassella; Snodgrassella alvi
Glycoside Hydrolases (GH) in 7 proteins; GlycosylTransferases (GT) in 16 proteins; Carbohydrate Esterases (CE) in 1 proteins; Carbohydrate-Binding Modules (CBM) in 4 proteins

GH3
  SALWKB2_0676 [AHN28058.1]
GH23
  SALWKB2_1280 [AHN28662.1]
  SALWKB2_1650 [AHN29032.1]
GH23+CBM50+CBM50
  SALWKB2_1041 [AHN28423.1]
GH102
  SALWKB2_2189 [AHN29571.1]
GH103
  SALWKB2_0817 [AHN28199.1]
GHnc
  SALWKB2_2269 [AHN29651.1]
GT2
  SALWKB2_0029 [AHN27411.1]
  SALWKB2_0431 [AHN27813.1]
  SALWKB2_1070 [AHN28452.1]
  SALWKB2_2113 [AHN29495.1]
  SALWKB2_2243 [AHN29625.1]
  SALWKB2_2120 (fragment) [AHN29502.1]
GT19
  SALWKB2_0223 [AHN27605.1]
GT25
  SALWKB2_2114 [AHN29496.1]
  SALWKB2_2116 [AHN29498.1]
GT28
  SALWKB2_1672 [AHN29054.1]
GT30
  SALWKB2_1540 [AHN28922.1]
GT32
  SALWKB2_2240 [AHN29622.1]
GT51
  SALWKB2_0783 [AHN28165.1]
  SALWKB2_1458 [AHN28840.1]
GT119
  SALWKB2_1673 [AHN29055.1]
  SALWKB2_1108 [AHN28490.1]
CE11
  SALWKB2_2299 [AHN29681.1]
CBM50
  SALWKB2_0139 [AHN27521.1]
  SALWKB2_0149 [AHN27531.1]
  SALWKB2_0586 [AHN27968.1]